TRNA-queuosine biosynthesis in Arcticibacterium luteifluviistationis

Class: tRNA modification. Proteins placed by automatic annotation (unreviewed entries).

Member: tRNA-guanosine(34) preQ1 transglycosylase (EC 2.4.2.29). Genes: tgt (DJ013_19470, A0A2Z4GGC4)
  7-aminomethyl-7-carbaguanine + guanosine(34) in tRNA = 7-aminomethyl-7-carbaguanosine(34) in tRNA + guanine [RHEA:24104]
Member: S-adenosylmethionine:tRNA ribosyltransferase-isomerase (EC 2.4.99.17). Genes: queA (DJ013_11065, A0A2Z4GBL9), queA (DJ013_17800, A0A2Z4GGK1)
  7-aminomethyl-7-carbaguanosine(34) in tRNA + S-adenosyl-L-methionine = epoxyqueuosine(34) in tRNA + adenine + L-methionine + 2 H(+) [RHEA:32155]
Member: epoxyqueuosine reductase (EC 1.17.99.6). Genes: queG (DJ013_01580, A0A2Z4G718)
  epoxyqueuosine(34) in tRNA + AH2 = queuosine(34) in tRNA + A + H2O [RHEA:32159]
